Butanoate metabolism in Rhizobium leguminosarum bv phaseoli CCGM1
Subsystem of AGORA2 Rhizobium leguminosarum bv phaseoli CCGM1, a genome-scale metabolic model of Rhizobium leguminosarum bv phaseoli CCGM1, version 2.01. It holds 8 reactions and 10 genes.

- (R)-3-hydroxybutyrate + NAD+ <-> Acetoacetate + H+ + NADH in the cytosol. (R)-3-Hydroxybutanoate:NAD+ oxidoreductase (EC 1.1.1.30), encoded by RLPCCGM1_RS01255 or RLPCCGM1_RS11305 or RLPCCGM1_RS26280.
- FAD + glutaryl-CoA(5-) + H+ -> crotonoyl-CoA(4-) + CO2 + FADH2 in the cytosol. glutaryl-CoA dehydrogenase (EC 1.3.8.6), no gene assigned.
- crotonoyl-CoA(4-) + H+ + NADH <-> Butanoyl-CoA + NAD+ in the cytosol. acyl-CoA dehydrogenase (butanoyl-CoA) (EC 1.3.8.1), encoded by RLPCCGM1_RS32260 or RLPCCGM1_RS29945.
- Butanoyl-CoA + FAD -> crotonoyl-CoA(4-) + FADH2 in the cytosol. acyl-CoA dehydrogenase (butanoyl-CoA), encoded by RLPCCGM1_RS32305.
- Hydroxymethylglutaryl-CoA -> Acetoacetate + Acetyl-CoA in the cytosol. Hydroxymethylglutaryl-CoA lyase (EC 4.1.3.4), encoded by RLPCCGM1_RS32325.
- D-Malate + NAD+ -> CO2 + NADH + Pyruvate in the cytosol. malate decarboxylating oxidoreductase (decarboxylating) (EC 1.1.1.83), encoded by RLPCCGM1_RS26315 and RLPCCGM1_RS26315.
- Acetoacetyl-CoA + H+ + NADPH -> (S)-3-hydroxybutanoyl-CoA(4-) + NADP+ in the cytosol. acetoacetyl-CoA reductase reversible, encoded by RLPCCGM1_RS14725.
- (S)-3-hydroxybutanoyl-CoA(4-) <-> (R)-3-hydroxybutanoyl-CoA(4-) in the cytosol. (S)-3-Hydroxybutanoyl-coa[c] 3-epimerase (EC 5.1.2.3), encoded by RLPCCGM1_RS19485.